One subsystem of 2487074.3 (emmamglass/ProbioticsAndWomensHealth), a genome-scale metabolic model of Kaistella daneshvariae: 3 reactions and 6 genes.
The model file names no subsystems; reactions are grouped by the subsystem or pathway that their identifiers have in BiGG, VMH, KEGG or MetaCyc, so a group may be only a fragment of its pathway.
Gene identifiers with a prefix, such as ptq:P700755_000761, appear to be sequence matches in KEGG and can belong to other species.

1. 3-Hydroxybutanoate:Nad+ Oxidoreductase, Glyoxysome, EC 1.1.1.30
   (R)-3-Hydroxybutanoate + NAD <=> NADH + H+ + Acetoacetate  (cytosol)
   Genes: ptq:P700755_000761 or aalg:AREALGSMS7_01140

2. Succinyl-Coa:Acetoacetate Coa-Transferase, EC 2.8.3.5
   Acetoacetate + Succinyl-CoA <=> Acetoacetyl-CoA + Succinate  (cytosol)
   Genes: chrz:CO230_05740 or ddr:Deide_1p01290 or fba:FIC_00873

3. Hydroxymethylglutaryl Coenzyme A Lyase, EC 4.1.3.4
   HMG-CoA => Acetyl-CoA + Acetoacetate  (cytosol)
   Genes: fba:FIC_00098

Genes: chrz:CO230_05740, ddr:Deide_1p01290, fba:FIC_00873, ptq:P700755_000761, aalg:AREALGSMS7_01140, fba:FIC_00098

Subsystem: Synthesis and degradation of ketone bodies